Pathway: Pinene, camphor and geraniol degradation - Methylibium sp. Pch-M
KEGG pathway metp00907
Organism: Methylibium sp. Pch-M (Prokaryotes > Bacteria > Betaproteobacteria > Methylibium)
The steps and any description are KEGG's general ones. This genome's genes are matched to them by orthology.
Only part of this genome's gene assignments is listed here.
Class: Metabolism > Metabolism of terpenoids and polyketides

[Reactions]
  3-Hydroxy-3-(4-methylpent-3-en-1-yl)glutaryl-CoA => 7-Methyl-3-oxo-6-octenoyl-CoA. 3-Hydroxy-3-(4-methylpent-3-en-1-yl)glutaryl-CoA <=> 7-Methyl-3-oxo-6-octenoyl-CoA + Acetate (R08090, EC 4.1.3.4). Catalysed by hydroxymethylglutaryl-CoA lyase: C1M51_06595.
  7-Methyl-3-oxo-6-octenoyl-CoA => 5-Methylhex-4-enoyl-CoA. 7-Methyl-3-oxo-6-octenoyl-CoA + CoA <=> 5-Methylhex-4-enoyl-CoA + Acetyl-CoA (R08091, EC 2.3.1.16). Catalysed by acetyl-CoA acyltransferase: C1M51_11210.
  (2E)-5-Methylhexa-2,4-dienoyl-CoA => 3-Hydroxy-5-methylhex-4-enoyl-CoA. (2E)-5-Methylhexa-2,4-dienoyl-CoA + H2O <=> 3-Hydroxy-5-methylhex-4-enoyl-CoA (R08093, EC 4.2.1.17). Catalysed by enoyl-CoA hydratase: C1M51_12100.
  5-Methyl-3-oxo-4-hexenoyl-CoA => 3-Methylcrotonyl-CoA. 5-Methyl-3-oxo-4-hexenoyl-CoA + CoA <=> 3-Methylcrotonyl-CoA + Acetyl-CoA (R08095, EC 2.3.1.16). Catalysed by acetyl-CoA acyltransferase: C1M51_11210.
  cis-2-Methyl-5-isopropylhexa-2,5-dienoyl-CoA => 3-Hydroxy-2,6-dimethyl-5-methylene-heptanoyl-CoA. cis-2-Methyl-5-isopropylhexa-2,5-dienoyl-CoA + H2O <=> 3-Hydroxy-2,6-dimethyl-5-methylene-heptanoyl-CoA (R06411, EC 4.2.1.17). Catalysed by enoyl-CoA hydratase: C1M51_12100.
  trans-2-Methyl-5-isopropylhexa-2,5-dienoyl-CoA => 3-Hydroxy-2,6-dimethyl-5-methylene-heptanoyl-CoA. trans-2-Methyl-5-isopropylhexa-2,5-dienoyl-CoA + H2O <=> 3-Hydroxy-2,6-dimethyl-5-methylene-heptanoyl-CoA (R06412, EC 4.2.1.17). Catalysed by enoyl-CoA hydratase: C1M51_12100.
